L-alanine degradation via dehydrogenase pathway in Paenibacillus herberti

Class: Amino-acid degradation. Proteins placed by automatic annotation (unreviewed entries).

Sub-pathway: NH(3) and pyruvate from L-alanine
Step 1 of 1: alanine dehydrogenase (EC 1.4.1.1). Genes: ald (CGZ75_20805, A0A229NUI5)
  L-alanine + NAD(+) + H2O = pyruvate + NH4(+) + NADH + H(+) [RHEA:18405]
